EMBL GEMs Kingella kingae Vir5453: Inorganic Ion Transport and Metabolism
Organism: Kingella kingae Vir5453
18 reactions and 6 genes.
The model file names no subsystems; reactions are grouped by the subsystem or pathway that their identifiers have in BiGG, VMH, KEGG or MetaCyc, so a group may be only a fragment of its pathway.

1. Calcium / sodium antiporter (1:1) (CAt6pp)
   Calcium [cytosol] + Sodium [periplasm] <=> Sodium [cytosol] + Calcium [periplasm]

2. Chloride transport out via proton antiport (2:1) (periplasm) (CLt3_2pp)
   H+ [cytosol] + 2 Chloride [periplasm] => 2 Chloride [cytosol] + H+ [periplasm]

3. Cobalt transport in via permease (no H+) (COBALT2tpp)
   Co2+ [periplasm] => Co2+ [cytosol]

4. 23dhbsz3  Fe III import (DHBSZ3FEtonex)
   H+ [periplasm] + 2-3-dihydroxybenzoylserine trimer-Fe-III [extracellular space] => H+ [cytosol] + 2-3-dihydroxybenzoylserine trimer-Fe-III [periplasm]

5. 23dhbsz3 Fe III transport via ABC system periplasm (DHBSZ3FEabcpp)
   ATP [cytosol] + H2O [cytosol] + 2-3-dihydroxybenzoylserine trimer-Fe-III [periplasm] => ADP [cytosol] + H+ [cytosol] + Phosphate [cytosol] + 2-3-dihydroxybenzoylserine trimer-Fe-III [cytosol]

6. Fe3dhbzs3 Fe III reduction and offloading (FEDHBZS3R3)
   Reduced riboflavin + 2 2-3-dihydroxybenzoylserine trimer-Fe-III => 2 Fe2+ + 2 H+ + Riboflavin + 2 2-3-dihydroxybenzoylserine trimer  (cytosol)

7. 23DHBS polymer hydrolase (DHBZS3H)
   H2O + 2-3-dihydroxybenzoylserine trimer => 2,3-dihydroxybenzoylserine + 2-3-dihydroxybenzoylserine dimer  (cytosol)

8. 23DHBS polymer hydrolase (DHBZS2H)
   H2O + 2-3-dihydroxybenzoylserine dimer => 2 2,3-dihydroxybenzoylserine  (cytosol)

9. Iron (II) transport via ABC system (periplasm) (FE2abcpp)
   ATP [cytosol] + H2O [cytosol] + Fe2+ [periplasm] => ADP [cytosol] + Fe2+ [cytosol] + H+ [cytosol] + Phosphate [cytosol]
   Genes: WP_043903087.1

10. Enterochelin transport (secretion periplasm) (FEENTERtex)
   Enterochelin [periplasm] + H+ [periplasm] => H+ [cytosol] + Enterochelin [extracellular space]
   Genes: WP_032828194.1

11. Ferrioxamine Fe III reduction and offloading (FEROXBFER3)
   Reduced riboflavin + 2 Ferrioxamine-B-fe => 2 Fe2+ + 2 H+ + Riboflavin + 2 Ferrioxamine-B  (cytosol)

12. Magnesium (Mg+2) ABC transporter (ubtake, periplasm) (MG2uabcpp), EC 3.6.3.2
   ATP [cytosol] + H2O [cytosol] + Magnesium [periplasm] => ADP [cytosol] + H+ [cytosol] + Magnesium [cytosol] + Phosphate [cytosol]
   Genes: mgtE

13. Manganese transport in via permease (no H+) (MN2tpp)
   Mn2+ [periplasm] => Mn2+ [cytosol]

14. Ammonia reversible transport (periplasm) (NH4tpp)
   Ammonium [periplasm] <=> Ammonium [cytosol]
   Genes: none (spontaneous)

15. NO transport (diffusion) (NOtpp)
   Nitric oxide [periplasm] <=> Nitric oxide [cytosol]
   Genes: none (spontaneous)

16. Zinc transport in via permease (no H+) (ZN2tpp)
   Zinc [periplasm] => Zinc [cytosol]

17. Potassium transport in via proton symport (periplasm) (Kt2pp)
   H+ [periplasm] + Potassium [periplasm] => H+ [cytosol] + Potassium [cytosol]
   Genes: WP_032134199.1 or (WP_032134199.1 and WP_038303284.1)

18. Potassium transport out via proton antiport (periplasm) (Kt3pp)
   Potassium [cytosol] + H+ [periplasm] => H+ [cytosol] + Potassium [periplasm]
   Genes: WP_038317432.1